MapMan bin: Chromatin organisation > DNA methylation > RNA-directed DNA methylation (RdDM) pathway > RNA polymerase-V auxiliary factor (KTF1/SPT5L)
Species: Cucumis sativus L.
Database: MapMan bin assignment (PLAZA 5.0)
Identifier: 12.5.1.5
Parent bin: Chromatin organisation > DNA methylation > RNA-directed DNA methylation (RdDM) pathway

Genes assigned to this bin (1):
- CsaV3_2G021080
